Fused Kidney
Mus musculus, Rat Genome Database disease ontology annotations

Congenital fusion of two kidneys.

Identifier: DOID:9004108
Synonyms: Cake Kidney; Cake Kidneys; Congenital Fusion of Kidneys; Congenital Lobulation of Kidneys; Crossed Fused Ectopia; Crossed Fused Ectopia of Kidneys
Parent terms: is a Urogenital Abnormalities
Evidence codes: ISO sequence orthology

Genes annotated directly (18):
- Acadm (acyl-Coenzyme A dehydrogenase, medium chain): ISO from ClinVar PMID:11346377
- Add1 (adducin 1): ISO from ClinVar PMID:32641753
- Asxl3 (ASXL transcriptional regulator 3): ISO from ClinVar PMID:25741868
- Brpf1 (bromodomain and PHD finger containing, 1): ISO from ClinVar PMID:25741868
- Capn15 (calpain 15): ISO from ClinVar PMID:25741868
- Crebbp (CREB binding protein): ISO from ClinVar PMID:25741868
- Ctnnb1 (catenin beta 1): ISO from ClinVar PMID:25741868
- Ep300 (E1A binding protein p300): ISO from ClinVar PMID:25741868
- Hbb-b1 (hemoglobin, beta adult major chain): ISO from ClinVar PMID:14576320
- Hmgcs2 (3-hydroxy-3-methylglutaryl-Coenzyme A synthase 2): ISO from ClinVar PMID:25741868
- Kmt2d (lysine (K)-specific methyltransferase 2D): ISO from ClinVar PMID:25741868
- Mefv (Mediterranean fever): ISO from ClinVar PMID:10090880
- Nipbl (NIPBL cohesin loading factor): ISO from ClinVar PMID:30311386
- Odad2 (outer dynein arm docking complex subunit 2): ISO from ClinVar PMID:25741868
- Phf6 (PHD finger protein 6): ISO from ClinVar PMID:25741868
- Pkhd1 (polycystic kidney and hepatic disease 1): ISO from ClinVar PMID:25741868
- Pqbp1 (polyglutamine binding protein 1): ISO from ClinVar PMID:21267006
- Ptpn11 (protein tyrosine phosphatase, non-receptor type 11): ISO from ClinVar PMID:11992261

Genes annotated directly: ISO from ClinVar (5):
- Cic (capicua transcriptional repressor)
- Exoc3l2 (exocyst complex component 3-like 2)
- Gch1 (GTP cyclohydrolase 1)
- Ints1 (integrator complex subunit 1)
- Puf60 (poly-U binding splicing factor 60)
